Organism: Homo sapiens
Evidence: text mining, prediction, high-throughput screens or automatic expansion of pathway diagrams; not curated as such by hand

Text-mined or predicted regulation:
Transcription factors without a cited paper, each regulates transcription of [this gene product]: CEBPA, CTCF, E2F1, EGR1, ESR1, FOS, FOXA1, FOXP1, GATA2, GATA3, HNF4A, TFAP2C, TP53 [PAZAR, DoRothEA confidence D]

Intercellular roles and location: ecm, intracellular, secreted

Target: LINC03122
Identifier: Q2M2E5
Protein name: Uncharacterized protein encoded by LINC03122